EMBL GEMs Vibrio toranzoniae CECT 7225, a genome-scale metabolic model of Vibrio toranzoniae CECT 7225: subsystems with one or two reactions
The model file names no subsystems; reactions are grouped by the subsystem or pathway that their identifiers have in BiGG, VMH, KEGG or MetaCyc, so a group may be only a fragment of its pathway.

Benzoate degradation
- CoA + 3-Oxoadipyl-CoA → Acetyl-CoA + Succinyl-CoA in the cytosol. 3-oxoadipyl-CoA thiolase (EC 2.3.1.174), encoded by OCU50_RS14555.

Urea cycle and metabolism of amino groups
- 4-Aminobutanal + H2O + NADP+ → 4-Aminobutanoate + 2 H+ + NADPH in the cytosol. 4-Aminobutyraldehyde:NAD+ oxidoreductase (EC 1.2.1.3), encoded by exaC or OCU50_RS06610.

Fatty Acid Degradation
- H+ + Trans-Hex-2-enoyl-CoA + NADH → Hexanoyl-CoA (n-C6:0CoA) + NAD+ in the cytosol. Acyl-CoA dehydrogenase (hexanoyl-CoA) (EC 1.3.1.44), encoded by fadE.

Vitamins and Cofactor Biosynthesis
- CoA + H2O → 2 H+ + Pantetheine 4'-phosphate + Adenosine 3',5'-bisphosphate in the cytosol. Acyl Carrier Protein Synthase (EC 3.6.1.-), encoded by OCU50_RS08090.

Propanoate metabolism
- ATP + CoA + Propionate (n-C3:0) → AMP + Propanoyl-CoA + Diphosphate in the cytosol. Acetyl-CoA synthase (propionate) (EC 6.2.1.17), encoded by OCU50_RS06095.

IMP Biosynthesis
- 5-amino-1-(5-phospho-D-ribosyl)imidazole + CO2 ⇌ 5-amino-1-(5-phospho-D-ribosyl)imidazole-4-carboxylate + H+ in the cytosol. Phosphoribosylaminoimidazole carboxylase (EC 4.1.1.21), encoded by purE and OCU50_RS14225.

TCA cycle
- NAD+ + Dihydrolipoamide → H+ + NADH + Lipoamide in the cytosol. Pyruvate dehydrogenase (dihydrolipoamide dehydrogenase) reversible (EC 1.8.1.4), encoded by OCU50_RS13115.
- 2-Oxoglutarate + H+ + Lipoamide ⇌ CO2 + S Succinyldihydrolipoamide in the cytosol. Oxoglutarate dehydrogenase (lipoamide) (EC 1.2.4.2), no gene assigned.

Redox Metabolism
- Formaldehyde + H2O + NAD+ → Formate + 2 H+ + NADH in the cytosol. Aldehyde dehydrogenase  formaldehyde  NAD (EC 1.2.1.46), encoded by OCU50_RS14650.

Alanine, aspartate and glutamate metabolism
- L-Aspartate + H+ → L-Alanine + CO2 in the cytosol. Aspartate 4-decarboxylase (EC 4.1.1.12), encoded by OCU50_RS15305.

Glycine, serine and threonine metabolism
- Betaine aldehyde + H2O + NAD+ → Glycine betaine + 2 H+ + NADH in the cytosol. Betaine-aldehyde dehydrogenase (EC 1.2.1.8), encoded by betB or OCU50_RS14650.

Alternate Carbon and Nitrogen source, Amines and Polyamines Metabolism
- Betaine aldehyde + H2O + NADP+ → Glycine betaine + 2 H+ + NADPH in the cytosol. Betaine-aldehyde dehydrogenase (EC 1.2.1.8), encoded by betB or OCU50_RS14650.

Cellulose Metabolism
- Phosphate + Cellobiose ⇌ D-Glucose 1-phosphate + D-Glucose in the cytosol. Cellobiose phosphorylase (EC 2.4.1.20), encoded by OCU50_RS11540.

Other Amino Acid Metabolism
- Choline + NAD+ → Betaine aldehyde + H+ + NADH in the cytosol. Choline dehydrogenase (EC 1.1.1.1), encoded by adhE or betA or yiaY.

Nucleotides
- CMP + CTP ⇌ 2 CDP in the cytosol. Adenylate kinase, encoded by adk.
- CTP + DCMP ⇌ CDP + DCDP in the cytosol. Adenylate kinase, encoded by adk.

Pyrimidine metabolism
- DCMP + H+ + H2O ⇌ DUMP + Ammonium in the cytosol. DCMP deaminase (EC 3.5.4.12), encoded by OCU50_RS19805.

Riboflavin metabolism
- GTP + 3 H2O → Formate + 2 H+ + Diphosphate + 2 5 Diamino 6 hydroxy 4 5 phosphoribosylamino pyrimidine in the cytosol. GTP cyclohydrolase II, encoded by OCU50_RS05500 or ribBA.
- H+ + H2O + 2 5 Diamino 6 hydroxy 4 5 phosphoribosylamino pyrimidine → 5-Amino-6-(5'-phosphoribosylamino)uracil + Ammonium in the cytosol. Diaminohydroxyphosphoribosylaminopyrimidine deaminase, no gene assigned.

Tetrahydrobiopterin
- H+ + NADH + 6,7-Dihydrobiopterin → NAD+ + Tetrahydrobiopterin in the cytosol. 6,7-dihydropteridine reductase (EC 1.5.1.34), encoded by OCU50_RS17970.

Pyrimidine catabolism
- 5,6-dihydrouracil + NADP+ ⇌ H+ + NADPH + Uracil in the cytosol. Dihydrouracil dehydrogenase (NADP) (EC 1.3.1.2), encoded by dusC.

Fatty acid activation
- ATP + CoA + Hexadecanoate (n-C16:0) → AMP + Palmitoyl-CoA (n-C16:0CoA) + Diphosphate in the cytosol. Fatty acid  CoA ligase  hexadecanoate (EC 6.2.1.3), encoded by OCU50_RS01880 or OCU50_RS11205.

Methane metabolism
- Formate + NAD+ → CO2 + NADH in the cytosol. Formate dehydrogenase (EC 1.2.1.2), encoded by fdhD and OCU50_RS08125.

Wood Ljungadhl Pathway
- CO2 + H+ + Ferredoxin (reduced form 4:2) → Formate + Ferredoxin (oxidized form 4:2) in the cytosol. Formate Dehydrogenase(Ferredoxin dependent), encoded by fdhF.

Phosphate and sulfur
- O2 + Taurine + Flavin mononucleotide reduced → FMN + H+ + H2O + Sulfite + Aminoacetaldehyde in the cytosol. FMN dependent monooxygenase  taurine, no gene assigned.

Iron uptake and metabolism
- 2 Flavodoxin semi oxidized + NADPH → 2 Flavodoxin reduced + H+ + NADP+ in the cytosol. Flavodoxin reductase (NADPH), encoded by (fldA and OCU50_RS18955) or (fldB and OCU50_RS18955).

Membrane bioenergetics
- FMN + H+ + NADPH → NADP+ + Flavin mononucleotide reduced in the cytosol. FMN reductase  NADPH dependent, encoded by nfsA.

Photosynthesis
- H+ + NADP+ + 2 Reduced ferredoxin ⇌ NADPH + 2 Oxidized ferredoxin in the cytosol. Ferredoxin---NADP+ reductase (EC 1.18.1.2), no gene assigned.

Calvin cycle/Pentose phosphate pathway
- (R)-S-Lactoylglutathione ⇌ Reduced glutathione + Methylglyoxal in the cytosol. Glyoxalase I; Ni-dependent (EC 4.4.1.5), encoded by gloA.

Glutathione metabolism
- 2 Reduced glutathione + Hydrogen peroxide → Oxidized glutathione + 2 H2O in the cytosol. Glutathione peridoxase (EC 1.11.1.9), encoded by OCU50_RS09375.

Butanoate metabolism
- CO2 + H2O ⇌ H+ + Bicarbonate in the cytosol. HCO3 equilibration reaction (EC 4.2.1.1), encoded by can or OCU50_RS09460 (can also be spontaneous).

Energy Metabolism
- 2 H2 + NADP+ + Ferredoxin (oxidized form 4:2) ⇌ 3 H+ + NADPH + Ferredoxin (reduced form 4:2) in the cytosol. Ferredoxin NADPH linked hydrogenase, no gene assigned.

Lipids
- Acetyl-CoA + 17 H+ + 6 Malonyl-CoA + 12 NADPH → 6 CO2 + 7 CoA + 5 H2O + 12 NADP+ + Tetradecanoate (n-C14:0) in the cytosol. B-ketoacyl synthetase (n-C14:0) (EC 2.3.1.41), encoded by OCU50_RS14935 and OCU50_RS10390.

Fatty acid elongation
- Acetyl-CoA + 20 H+ + 7 Malonyl-CoA + 14 NADPH → 7 CO2 + 8 CoA + 6 H2O + Hexadecanoate (n-C16:0) + 14 NADP+ in the cytosol. B-ketoacyl synthetase (palmitate, n-C16:0) (EC 2.3.1.85), encoded by OCU50_RS14935 and OCU50_RS10390.

Channel-type facilitator
- Potassium [cytosol] + H+ [extracellular space] → H+ [cytosol] + Potassium [extracellular space]. Potassium transport out via proton antiport, encoded by mnhG or OCU50_RS20020 or OCU50_RS20015 or OCU50_RS20030 or mbhE.
- Nitrite [cytosol] → Nitrite [extracellular space]. Nitrite transport, extracellular, encoded by OCU50_RS07735.

Polyprenyl Metabolism
- 2-C-methyl-D-erythritol 2,4-cyclodiphosphate + H+ → 1-hydroxy-2-methyl-2-(E)-butenyl 4-diphosphate + H2O in the cytosol. 2C-methyl-D-erythritol 2,4 cyclodiphosphate dehydratase, encoded by ispG.

Inositol phosphate metabolism
- D-Glucose 6-phosphate → 1D-myo-Inositol 1-phosphate in the cytosol. Myo Inositol 1 phosphate synthase (EC 5.5.1.4), no gene assigned.

Other
- H+ + Ammonia ⇌ Ammonium in the cytosol. Ammomnium proton dissociation, spontaneous (no gene).

Biomass and maintenance functions
- ATP + H2O → ADP + H+ + Phosphate in the cytosol. Nucleoside-triphosphatase (ATP) (EC 3.6.4.9), encoded by rsgA or hscA or ftsH.
- ATP + H2O → ADP + H+ + Phosphate in the cytosol. ATP maintenance requirement (EC 3.6.1.15, 3.6.1.3, 3.6.1.5), spontaneous (no gene).

Nitrite metabolism
- Nitrate + Reduced thioredoxin → H2O + Nitrite + Oxidized thioredoxin in the cytosol. NTRARz, encoded by OCU50_RS02755.

Homogentisate Pathway
- O2 + L-Phenylalanine + Tetrahydrobiopterin → H2O + L-Tyrosine + 6,7-Dihydrobiopterin in the cytosol. L-Phenylalanine,tetrahydrobiopterin:oxygen oxidoreductase (4-hydroxylating) Phenylalanine, tyrosine and tryptophan biosynthesis EC:1.14.16.1, encoded by phhA.

Respiration
- ATP + Diphosphate → ADP + Inorganic triphosphate in the cytosol. Polyphosphate kinase, encoded by ppk1.
- ATP + Phosphate → ADP + Diphosphate in the cytosol. Polyphosphate kinase, encoded by ppk1.

Putative Transporters
- H+ [extracellular space] + Phenylpropanoate [extracellular space] ⇌ H+ [cytosol] + Phenylpropanoate [cytosol]. 3-phenylpropionate transport via proton symport, reversible, encoded by OCU50_RS13390.

Raffinose Metabolism
- H2O + Raffinose → D-Fructose + Melibiose in the cytosol. Raffinose hydrolyzing enzyme (EC 3.2.1.26), encoded by OCU50_RS17460.

Pentose and glucuronate interconversions
- ATP + D-Ribulose → ADP + H+ + D-Ribulose 5-phosphate in the cytosol. RBK Dr (EC 2.7.1.16, 2.7.1.47), no gene assigned.

Fructose and mannose metabolism
- NAD+ + D-Sorbitol → D-Fructose + H+ + NADH in the cytosol. D sorbitol dehydrogenase  D fructose producing (EC 1.1.1.15), no gene assigned.

Secondary transporters
- H+ [extracellular space] + D-Sorbitol [extracellular space] → H+ [cytosol] + D-Sorbitol [cytosol]. D sorbitol transport in via proton symport, encoded by OCU50_RS18555.

Oxidoreduction of electron transfer metabolites
- H+ + NADPH + Succinyl-CoA ⇌ CoA + NADP+ + Succinic semialdehyde in the cytosol. Succinyl-coA reductase (NADPH) (EC 1.2.1.76), encoded by OCU50_RS19390.

SUCC transport
- ATP [cytosol] + H2O [cytosol] + Succinate [extracellular space] → ADP [cytosol] + H+ [cytosol] + Phosphate [cytosol] + Succinate [cytosol]. Succinate transport via ABC system, encoded by OCU50_RS19440.

FUM transport
- Succinate [cytosol] + Fumarate [extracellular space] ⇌ Fumarate [cytosol] + Succinate [extracellular space]. Succinate:fumarate antiporter, encoded by OCU50_RS17505 or dcuC or OCU50_RS13310.

Lipopolysaccharide biosynthesis
- DTDP-L-rhamnose + NADP+ ⇌ DTDP-4-dehydro-6-deoxy-L-mannose + H+ + NADPH in the cytosol. DTDP-4-dehydrorhamnose reductase (EC 1.1.1.133), no gene assigned.

Cofactor and Prosthetic Group Metabolism
- Hydrogen peroxide + Reduced thioredoxin → 2 H2O + Oxidized thioredoxin in the cytosol. Hydrogen peroxide reductase (thioredoxin) (EC 1.11.1.16), encoded by (trxA and bcp) or (ahpC and OCU50_RS19685) or (trxC and bcp).

Thiamine metabolism
- H2O + Thiamin → 4-Amino-5-hydroxymethyl-2-methylpyrimidine + 4-Methyl-5-(2-hydroxyethyl)-thiazole + H+ in the cytosol. Thiaminase (EC 3.5.99.2), encoded by tenA.

Tryptophan metabolism
- 2-Oxoglutarate + L-Tryptophan ⇌ L-Glutamate + Indolepyruvate in the cytosol. Tryptophan transaminase (EC 2.6.1.27), encoded by OCU50_RS00225 or OCU50_RS17810 or pdxR.

Aminosugar metabolism
- H2O + UDP-N-acetyl-D-glucosamine → N-Acetyl-D-mannosamine + H+ + UDP in the cytosol. UDP-N-acetyl-D-glucosamine 2-epimerase (Hydrolysis) (EC 5.1.3.7), encoded by OCU50_RS07760.

UREA CYCLE
- 2 H+ + H2O + Urea → CO2 + 2 Ammonium in the cytosol. Urease (EC 3.5.1.5), encoded by ureA and ureC and OCU50_RS02940.

Transport, ABC system
- ATP [cytosol] + H2O [cytosol] + Urea [periplasm] → ADP [cytosol] + H+ [cytosol] + Phosphate [cytosol] + Urea [cytosol]. Urea transport via ABC system (periplasm), encoded by urtE and urtD and urtC and urtB and urtA.

Nucleotides and nucleic acids
- 2 H2O + O2 + Urate → Allantoin + CO2 + Hydrogen peroxide in the cytosol. Uricase (EC 1.7.3.3), encoded by uraD or uraH.